Organism: Paenilisteria rocourtiae. Proteins placed by automatic annotation (unreviewed entries).

Sub-pathway: IMP from 5-formamido-1-(5-phospho-D-ribosyl)imidazole-4-carboxamide
Step 1 of 1: IMP cyclohydrolase (EC 3.5.4.10); phosphoribosylaminoimidazolecarboxamide formyltransferase (EC 2.1.2.3). Genes: purH (DFP96_11013, A0A4R6ZI01)
  IMP + H2O = 5-formamido-1-(5-phospho-D-ribosyl)imidazole-4-carboxamide [RHEA:18445]
  (6R)-10-formyltetrahydrofolate + 5-amino-1-(5-phospho-beta-D-ribosyl)imidazole-4-carboxamide = 5-formamido-1-(5-phospho-D-ribosyl)imidazole-4-carboxamide + (6S)-5,6,7,8-tetrahydrofolate [RHEA:22192]

Sub-pathway: N(1)-(5-phospho-D-ribosyl)glycinamide from 5-phospho-alpha-D-ribose 1-diphosphate
Step 1 of 2: amidophosphoribosyltransferase (EC 2.4.2.14). Genes: purF (DFP96_11010, A0A4R6ZIV0)
  5-phospho-beta-D-ribosylamine + L-glutamate + diphosphate = 5-phospho-alpha-D-ribose 1-diphosphate + L-glutamine + H2O [RHEA:14905]
Step 2 of 2: phosphoribosylamine--glycine ligase (EC 6.3.4.13). Genes: purD (DFP96_11014, A0A4R6ZI78)
  5-phospho-beta-D-ribosylamine + glycine + ATP = N(1)-(5-phospho-beta-D-ribosyl)glycinamide + ADP + phosphate + H(+) [RHEA:17453]

Sub-pathway: N(2)-formyl-N(1)-(5-phospho-D-ribosyl)glycinamide from N(1)-(5-phospho-D-ribosyl)glycinamide (10-formyl THF route)
Step 1 of 1: phosphoribosylglycinamide formyltransferase 1 (EC 2.1.2.2). Genes: purN (DFP96_11012, A0A4V3DPE0)
  N(1)-(5-phospho-beta-D-ribosyl)glycinamide + (6R)-10-formyltetrahydrofolate = N(2)-formyl-N(1)-(5-phospho-beta-D-ribosyl)glycinamide + (6S)-5,6,7,8-tetrahydrofolate + H(+) [RHEA:15053]

Sub-pathway: 5-amino-1-(5-phospho-D-ribosyl)imidazole from N(2)-formyl-N(1)-(5-phospho-D-ribosyl)glycinamide
Step 1 of 2: phosphoribosylformylglycinamidine synthase (EC 6.3.5.3). Genes: purS (DFP96_1107, A0A4R6ZHZ7), purL (DFP96_1109, A0A4R6ZI71)
  N(2)-formyl-N(1)-(5-phospho-beta-D-ribosyl)glycinamide + L-glutamine + ATP + H2O = 2-formamido-N(1)-(5-O-phospho-beta-D-ribosyl)acetamidine + L-glutamate + ADP + phosphate + H(+) [RHEA:17129]
Step 1 of 2: phosphoribosylformylglycinamidine synthase (EC 6.3.5.3); glutaminase (EC 3.5.1.2). Genes: purQ (DFP96_1108, A0A4R6ZID4)
  N(2)-formyl-N(1)-(5-phospho-beta-D-ribosyl)glycinamide + L-glutamine + ATP + H2O = 2-formamido-N(1)-(5-O-phospho-beta-D-ribosyl)acetamidine + L-glutamate + ADP + phosphate + H(+) [RHEA:17129]
  L-glutamine + H2O = L-glutamate + NH4(+) [RHEA:15889]
Step 2 of 2: phosphoribosylformylglycinamidine cyclo-ligase (EC 6.3.3.1). Genes: purM (DFP96_11011, A0A4R6ZID8)
  2-formamido-N(1)-(5-O-phospho-beta-D-ribosyl)acetamidine + ATP = 5-amino-1-(5-phospho-beta-D-ribosyl)imidazole + ADP + phosphate + H(+) [RHEA:23032]

Sub-pathway: 5-amino-1-(5-phospho-D-ribosyl)imidazole-4-carboxylate from 5-amino-1-(5-phospho-D-ribosyl)imidazole (N5-CAIR route)
Step 1 of 2: 5-(carboxyamino)imidazole ribonucleotide synthase (EC 6.3.4.18). Genes: purK (DFP96_1104, A0A4R6ZI70)
  5-amino-1-(5-phospho-beta-D-ribosyl)imidazole + hydrogencarbonate + ATP = 5-carboxyamino-1-(5-phospho-D-ribosyl)imidazole + ADP + phosphate + 2 H(+) [RHEA:19317]
Step 2 of 2: 5-(carboxyamino)imidazole ribonucleotide mutase (EC 5.4.99.18). Genes: purE (DFP96_1103, A0A4R6ZHZ2)
  5-carboxyamino-1-(5-phospho-D-ribosyl)imidazole + H(+) = 5-amino-1-(5-phospho-D-ribosyl)imidazole-4-carboxylate [RHEA:13193]

Sub-pathway: 5-amino-1-(5-phospho-D-ribosyl)imidazole-4-carboxamide from 5-amino-1-(5-phospho-D-ribosyl)imidazole-4-carboxylate
Step 1 of 2: phosphoribosylaminoimidazolesuccinocarboxamide synthase (EC 6.3.2.6). Genes: purC (DFP96_1106, A0A4R6ZI41)
  5-amino-1-(5-phospho-D-ribosyl)imidazole-4-carboxylate + L-aspartate + ATP = (2S)-2-[5-amino-1-(5-phospho-beta-D-ribosyl)imidazole-4-carboxamido]succinate + ADP + phosphate + 2 H(+) [RHEA:22628]
Step 2 of 2: adenylosuccinate lyase (EC 4.3.2.2). Genes: DFP96_1105 (A0A4R6ZIZ1)
  (2S)-2-[5-amino-1-(5-phospho-beta-D-ribosyl)imidazole-4-carboxamido]succinate = 5-amino-1-(5-phospho-beta-D-ribosyl)imidazole-4-carboxamide + fumarate [RHEA:23920]
  N(6)-(1,2-dicarboxyethyl)-AMP = fumarate + AMP [RHEA:16853]

Pathway: IMP biosynthesis via de novo pathway (purine metabolism) in Paenilisteria rocourtiae.
